Phytohormone action > signalling peptides > NCRP (non-cysteine-rich-peptide) category > DVL/ROT-peptide activity
Brassica rapa, MapMan bin assignment (PLAZA 5.0)

Identifier: 11.10.1.6
Parent bin: Phytohormone action > signalling peptides > NCRP (non-cysteine-rich-peptide) category
Child terms with annotated genes: Phytohormone action > signalling peptides > NCRP (non-cysteine-rich-peptide) category > DVL/ROT-peptide activity > DVL/RTFL-precursor polypeptide (38)

Phytohormone action > signalling peptides > NCRP (non-cysteine-rich-peptide) category > DVL/ROT-peptide activity > DVL/RTFL-precursor polypeptide (38):
BraA01t00276Z, BraA01t03268Z, BraA01t03670Z, BraA01t03976Z, BraA02t05306Z, BraA02t05789Z, BraA03t10081Z, BraA03t11281Z, BraA03t12465Z, BraA03t13025Z, BraA03t13224Z, BraA03t15456Z, BraA04t16154Z, BraA04t17777Z, BraA04t18474Z, BraA05t19637Z, BraA05t19850Z, BraA05t21953Z, BraA05t22317Z, BraA06t24046Z, BraA06t27171Z, BraA07t28665Z, BraA07t29833Z, BraA07t30266Z, BraA07t31013Z,
BraA08t32195Z, BraA08t32700Z, BraA08t35162Z, BraA08t35469Z, BraA09t37103Z, BraA09t38084Z, BraA09t40087Z, BraA09t40304Z, BraA09t40899Z, BraA09t41975Z, BraA10t42864Z, BraA10t43753Z, BraA10t44372Z
